Pathway: Toluene degradation - Paracoccus sanguinis
KEGG pathway psan00623
Organism: Paracoccus sanguinis (Prokaryotes > Bacteria > Alphaproteobacteria > Paracoccus)
Genes are placed on KEGG's reference pathway by orthology. The organism may not use every step.
Class: Metabolism > Xenobiotics biodegradation and metabolism

Reactions
4-Methylcatechol => 3-Methyl-cis,cis-hexadienedioate. 4-Methylcatechol + Oxygen <=> 3-Methyl-cis,cis-hexadienedioate (R05299, EC 1.13.11.1). Catalysed by catechol 1,2-dioxygenase: catA (HGN31_00275).
3-Methyl-cis,cis-hexadienedioate => 4-Methylmuconolactone. 4-Methylmuconolactone <=> 3-Methyl-cis,cis-hexadienedioate (R05300, EC 5.5.1.1). Catalysed by muconate cycloisomerase: HGN31_00265.
3-Methyl-cis,cis-hexadienedioate <=> 3-Methylmuconolactone (R09229, EC 5.5.1.1). Catalysed by muconate cycloisomerase: HGN31_00265.
